Fatty acid synthesis in Klebsiella oxytoca CAV1335 (part 2 of 2)
Subsystem of AGORA2 Klebsiella oxytoca CAV1335, a genome-scale metabolic model of Klebsiella oxytoca CAV1335, version 2.01. It holds 119 reactions and 22 genes.
Reactions are grouped by the subsystem they have in other AGORA2 strains.

53. 4-methyl-3-hydroxy-hexanoyl-ACP hydro-lyase, EC 4.2.1.59
   4-methyl-3-hydroxy-hexanoyl-ACP => 4-methyl-trans-hex-2-enoyl-ACP + H2O  (cytoplasm)

54. 4-methyl-trans-hex-2-enoyl-ACPNAD+ oxidoreductase (A-specific), EC 1.3.1.9
   4-methyl-trans-hex-2-enoyl-ACP + H+ + NADH => 4-methyl-hexanoyl-ACP + NAD+  (cytoplasm)
   Genes: Klebsiella_oxytoca_CAV1335__.RAST.CDS.1031

55. 4-methyl-hexanoyl-ACPmalonyl-[acyl-carrier-protein] C-acyltransferase (decarboxylating), EC 2.3.1.41
   4-methyl-hexanoyl-ACP + H+ + Malonyl-[acyl-carrier protein] => 6-methyl-3-oxo-octanoyl-ACP + acyl carrier protein + CO2  (cytoplasm)
   Genes: Klebsiella_oxytoca_CAV1335__.RAST.CDS.1269 and (Klebsiella_oxytoca_CAV1335__.RAST.CDS.1265 or Klebsiella_oxytoca_CAV1335__.RAST.CDS.4810 or Klebsiella_oxytoca_CAV1335__.RAST.CDS.2251)

56. 6-methyl-3-oxo-octanoyl-ACPNADP+ oxidoreductase, EC 1.1.1.100
   6-methyl-3-oxo-octanoyl-ACP + H+ + NADPH <=> 6-methyl-3-hydroxy-octanoyl-ACP + NADP+  (cytoplasm)
   Genes: Klebsiella_oxytoca_CAV1335__.RAST.CDS.4550 or Klebsiella_oxytoca_CAV1335__.RAST.CDS.5749 or Klebsiella_oxytoca_CAV1335__.RAST.CDS.480 or Klebsiella_oxytoca_CAV1335__.RAST.CDS.4586 or Klebsiella_oxytoca_CAV1335__.RAST.CDS.1955 or Klebsiella_oxytoca_CAV1335__.RAST.CDS.1267 or Klebsiella_oxytoca_CAV1335__.RAST.CDS.2255 or Klebsiella_oxytoca_CAV1335__.RAST.CDS.1631 or Klebsiella_oxytoca_CAV1335__.RAST.CDS.1888 or Klebsiella_oxytoca_CAV1335__.RAST.CDS.188 or Klebsiella_oxytoca_CAV1335__.RAST.CDS.4813

57. 6-methyl-3-hydroxy-octanoyl-ACP hydro-lyase, EC 4.2.1.59
   6-methyl-3-hydroxy-octanoyl-ACP => 6-methyl-trans-oct-2-enoyl-ACP + H2O  (cytoplasm)

58. 6-methyl-trans-oct-2-enoyl-ACPNAD+ oxidoreductase (A-specific), EC 1.3.1.9
   6-methyl-trans-oct-2-enoyl-ACP + H+ + NADH => 6-methyl-octanoyl-ACP + NAD+  (cytoplasm)
   Genes: Klebsiella_oxytoca_CAV1335__.RAST.CDS.1031

59. 6-methyl-octanoyl-ACPmalonyl-[acyl-carrier-protein] C-acyltransferase (decarboxylating), EC 2.3.1.41
   6-methyl-octanoyl-ACP + H+ + Malonyl-[acyl-carrier protein] => 8-methyl-3-oxo-decanoyl-ACP + acyl carrier protein + CO2  (cytoplasm)
   Genes: (Klebsiella_oxytoca_CAV1335__.RAST.CDS.4810 or Klebsiella_oxytoca_CAV1335__.RAST.CDS.1265 or Klebsiella_oxytoca_CAV1335__.RAST.CDS.2251) and Klebsiella_oxytoca_CAV1335__.RAST.CDS.1269

60. 8-methyl-3-oxo-decanoyl-ACPNADP+ oxidoreductase, EC 1.1.1.100
   8-methyl-3-oxo-decanoyl-ACP + H+ + NADPH <=> 8-methyl-3-hydroxy-decanoyl-ACP + NADP+  (cytoplasm)
   Genes: Klebsiella_oxytoca_CAV1335__.RAST.CDS.1631 or Klebsiella_oxytoca_CAV1335__.RAST.CDS.1888 or Klebsiella_oxytoca_CAV1335__.RAST.CDS.1267 or Klebsiella_oxytoca_CAV1335__.RAST.CDS.2255 or Klebsiella_oxytoca_CAV1335__.RAST.CDS.188 or Klebsiella_oxytoca_CAV1335__.RAST.CDS.4813 or Klebsiella_oxytoca_CAV1335__.RAST.CDS.5749 or Klebsiella_oxytoca_CAV1335__.RAST.CDS.4550 or Klebsiella_oxytoca_CAV1335__.RAST.CDS.4586 or Klebsiella_oxytoca_CAV1335__.RAST.CDS.1955 or Klebsiella_oxytoca_CAV1335__.RAST.CDS.480

61. 8-methyl-3-hydroxy-decanoyl-ACP hydro-lyase, EC 4.2.1.59
   8-methyl-3-hydroxy-decanoyl-ACP => 8-methyl-trans-dec-2-enoyl-ACP + H2O  (cytoplasm)

62. 8-methyl-trans-dec-2-enoyl-ACPNAD+ oxidoreductase (A-specific), EC 1.3.1.9
   8-methyl-trans-dec-2-enoyl-ACP + H+ + NADH => 8-methyl-decanoyl-ACP + NAD+  (cytoplasm)
   Genes: Klebsiella_oxytoca_CAV1335__.RAST.CDS.1031

63. 8-methyl-decanoyl-ACPmalonyl-[acyl-carrier-protein] C-acyltransferase (decarboxylating), EC 2.3.1.41
   8-methyl-decanoyl-ACP + H+ + Malonyl-[acyl-carrier protein] => 10-methyl-3-oxo-dodecanoyl-ACP + acyl carrier protein + CO2  (cytoplasm)
   Genes: Klebsiella_oxytoca_CAV1335__.RAST.CDS.1269 and (Klebsiella_oxytoca_CAV1335__.RAST.CDS.2251 or Klebsiella_oxytoca_CAV1335__.RAST.CDS.1265 or Klebsiella_oxytoca_CAV1335__.RAST.CDS.4810)

64. 10-methyl-3-oxo-dodecanoyl-ACPNADP+ oxidoreductase, EC 1.1.1.100
   10-methyl-3-oxo-dodecanoyl-ACP + H+ + NADPH <=> 10-methyl-3-hydroxy-dodecanoyl-ACP + NADP+  (cytoplasm)
   Genes: Klebsiella_oxytoca_CAV1335__.RAST.CDS.5749 or Klebsiella_oxytoca_CAV1335__.RAST.CDS.4550 or Klebsiella_oxytoca_CAV1335__.RAST.CDS.4586 or Klebsiella_oxytoca_CAV1335__.RAST.CDS.1955 or Klebsiella_oxytoca_CAV1335__.RAST.CDS.480 or Klebsiella_oxytoca_CAV1335__.RAST.CDS.1631 or Klebsiella_oxytoca_CAV1335__.RAST.CDS.1888 or Klebsiella_oxytoca_CAV1335__.RAST.CDS.1267 or Klebsiella_oxytoca_CAV1335__.RAST.CDS.2255 or Klebsiella_oxytoca_CAV1335__.RAST.CDS.188 or Klebsiella_oxytoca_CAV1335__.RAST.CDS.4813

65. 10-methyl-3-hydroxy-dodecanoyl-ACP hydro-lyase, EC 4.2.1.59
   10-methyl-3-hydroxy-dodecanoyl-ACP => 10-methyl-trans-dodec-2-enoyl-ACP + H2O  (cytoplasm)

66. 10-methyl-trans-dodec-2-enoyl-ACPNAD+ oxidoreductase (A-specific), EC 1.3.1.9
   10-methyl-trans-dodec-2-enoyl-ACP + H+ + NADH => 10-methyl-dodecanoyl-ACP + NAD+  (cytoplasm)
   Genes: Klebsiella_oxytoca_CAV1335__.RAST.CDS.1031

67. 4-methyl-pentanoyl-ACPmalonyl-[acyl-carrier-protein] C-acyltransferase (decarboxylating), EC 2.3.1.41
   4-methyl-pentanoyl-ACP + H+ + Malonyl-[acyl-carrier protein] => 6-methyl-3-oxo-heptanoyl-ACP + acyl carrier protein + CO2  (cytoplasm)
   Genes: (Klebsiella_oxytoca_CAV1335__.RAST.CDS.4810 or Klebsiella_oxytoca_CAV1335__.RAST.CDS.1265 or Klebsiella_oxytoca_CAV1335__.RAST.CDS.2251) and Klebsiella_oxytoca_CAV1335__.RAST.CDS.1269

68. 6-methyl-3-oxo-heptanoyl-ACPNADP+ oxidoreductase, EC 1.1.1.100
   6-methyl-3-oxo-heptanoyl-ACP + H+ + NADPH <=> 6-methyl-3-hydroxy-heptanoyl-ACP + NADP+  (cytoplasm)
   Genes: Klebsiella_oxytoca_CAV1335__.RAST.CDS.1267 or Klebsiella_oxytoca_CAV1335__.RAST.CDS.2255 or Klebsiella_oxytoca_CAV1335__.RAST.CDS.1631 or Klebsiella_oxytoca_CAV1335__.RAST.CDS.1888 or Klebsiella_oxytoca_CAV1335__.RAST.CDS.188 or Klebsiella_oxytoca_CAV1335__.RAST.CDS.4813 or Klebsiella_oxytoca_CAV1335__.RAST.CDS.4550 or Klebsiella_oxytoca_CAV1335__.RAST.CDS.5749 or Klebsiella_oxytoca_CAV1335__.RAST.CDS.480 or Klebsiella_oxytoca_CAV1335__.RAST.CDS.4586 or Klebsiella_oxytoca_CAV1335__.RAST.CDS.1955

69. 3-oxoacyl-[acyl-carrier-protein] synthase (n-C6:0), EC 2.3.1.41
   Butyryl-ACP (n-C4:0ACP) + H+ + Malonyl-[acyl-carrier protein] => 3-Oxohexanoyl-[acyl-carrier protein] + acyl carrier protein + CO2  (cytoplasm)
   Genes: (Klebsiella_oxytoca_CAV1335__.RAST.CDS.1269 and (Klebsiella_oxytoca_CAV1335__.RAST.CDS.4810 or Klebsiella_oxytoca_CAV1335__.RAST.CDS.1265 or Klebsiella_oxytoca_CAV1335__.RAST.CDS.2251)) or Klebsiella_oxytoca_CAV1335__.RAST.CDS.5274

70. 3-oxoacyl-[acyl-carrier-protein] reductase (n-C6:0), EC 1.1.1.100
   3-Oxohexanoyl-[acyl-carrier protein] + H+ + NADPH <=> (R)-3-Hydroxyhexanoyl-[acyl-carrier protein] + NADP+  (cytoplasm)
   Genes: Klebsiella_oxytoca_CAV1335__.RAST.CDS.480 or Klebsiella_oxytoca_CAV1335__.RAST.CDS.1955 or Klebsiella_oxytoca_CAV1335__.RAST.CDS.4586 or Klebsiella_oxytoca_CAV1335__.RAST.CDS.4550 or Klebsiella_oxytoca_CAV1335__.RAST.CDS.5749 or Klebsiella_oxytoca_CAV1335__.RAST.CDS.4813 or Klebsiella_oxytoca_CAV1335__.RAST.CDS.188 or Klebsiella_oxytoca_CAV1335__.RAST.CDS.2255 or Klebsiella_oxytoca_CAV1335__.RAST.CDS.1267 or Klebsiella_oxytoca_CAV1335__.RAST.CDS.1888 or Klebsiella_oxytoca_CAV1335__.RAST.CDS.1631

71. 6-methyl-heptanoyl-ACPmalonyl-[acyl-carrier-protein] C-acyltransferase (decarboxylating), EC 2.3.1.41
   6-methyl-heptanoyl-ACP + H+ + Malonyl-[acyl-carrier protein] => 8-methyl-3-oxo-nonanoyl-ACP + acyl carrier protein + CO2  (cytoplasm)
   Genes: (Klebsiella_oxytoca_CAV1335__.RAST.CDS.1265 or Klebsiella_oxytoca_CAV1335__.RAST.CDS.4810 or Klebsiella_oxytoca_CAV1335__.RAST.CDS.2251) and Klebsiella_oxytoca_CAV1335__.RAST.CDS.1269

72. 8-methyl-3-oxo-nonanoyl-ACPNADP+ oxidoreductase, EC 1.1.1.100
   8-methyl-3-oxo-nonanoyl-ACP + H+ + NADPH <=> 8-methyl-3-hydroxy-nonanoyl-ACP + NADP+  (cytoplasm)
   Genes: Klebsiella_oxytoca_CAV1335__.RAST.CDS.480 or Klebsiella_oxytoca_CAV1335__.RAST.CDS.4586 or Klebsiella_oxytoca_CAV1335__.RAST.CDS.1955 or Klebsiella_oxytoca_CAV1335__.RAST.CDS.4550 or Klebsiella_oxytoca_CAV1335__.RAST.CDS.5749 or Klebsiella_oxytoca_CAV1335__.RAST.CDS.188 or Klebsiella_oxytoca_CAV1335__.RAST.CDS.4813 or Klebsiella_oxytoca_CAV1335__.RAST.CDS.1267 or Klebsiella_oxytoca_CAV1335__.RAST.CDS.2255 or Klebsiella_oxytoca_CAV1335__.RAST.CDS.1631 or Klebsiella_oxytoca_CAV1335__.RAST.CDS.1888

73. 3-oxoacyl-[acyl-carrier-protein] synthase (n-C8:0), EC 2.3.1.41
   H+ + Hexanoyl-ACP (n-C6:0ACP) + Malonyl-[acyl-carrier protein] => 3-Oxooctanoyl-[acyl-carrier protein] + acyl carrier protein + CO2  (cytoplasm)
   Genes: (Klebsiella_oxytoca_CAV1335__.RAST.CDS.1269 and (Klebsiella_oxytoca_CAV1335__.RAST.CDS.2251 or Klebsiella_oxytoca_CAV1335__.RAST.CDS.1265 or Klebsiella_oxytoca_CAV1335__.RAST.CDS.4810)) or Klebsiella_oxytoca_CAV1335__.RAST.CDS.5274

74. 3-oxoacyl-[acyl-carrier-protein] reductase (n-C8:0), EC 1.1.1.100
   3-Oxooctanoyl-[acyl-carrier protein] + H+ + NADPH <=> (R)-3-Hydroxyoctanoyl-[acyl-carrier protein] + NADP+  (cytoplasm)
   Genes: Klebsiella_oxytoca_CAV1335__.RAST.CDS.1955 or Klebsiella_oxytoca_CAV1335__.RAST.CDS.4586 or Klebsiella_oxytoca_CAV1335__.RAST.CDS.480 or Klebsiella_oxytoca_CAV1335__.RAST.CDS.5749 or Klebsiella_oxytoca_CAV1335__.RAST.CDS.4550 or Klebsiella_oxytoca_CAV1335__.RAST.CDS.4813 or Klebsiella_oxytoca_CAV1335__.RAST.CDS.188 or Klebsiella_oxytoca_CAV1335__.RAST.CDS.1888 or Klebsiella_oxytoca_CAV1335__.RAST.CDS.1631 or Klebsiella_oxytoca_CAV1335__.RAST.CDS.2255 or Klebsiella_oxytoca_CAV1335__.RAST.CDS.1267

75. 8-methyl-nonanoyl-ACPmalonyl-[acyl-carrier-protein] C-acyltransferase (decarboxylating), EC 2.3.1.41
   8-methyl-nonanoyl-ACP + H+ + Malonyl-[acyl-carrier protein] => 10-methyl-3-oxo-undecanoyl-ACP + acyl carrier protein + CO2  (cytoplasm)
   Genes: (Klebsiella_oxytoca_CAV1335__.RAST.CDS.4810 or Klebsiella_oxytoca_CAV1335__.RAST.CDS.1265 or Klebsiella_oxytoca_CAV1335__.RAST.CDS.2251) and Klebsiella_oxytoca_CAV1335__.RAST.CDS.1269

76. 10-methyl-3-oxo-undecanoyl-ACPNADP+ oxidoreductase, EC 1.1.1.100
   10-methyl-3-oxo-undecanoyl-ACP + H+ + NADPH <=> 10-methyl-3-hydroxy-undecanoyl-ACP + NADP+  (cytoplasm)
   Genes: Klebsiella_oxytoca_CAV1335__.RAST.CDS.4586 or Klebsiella_oxytoca_CAV1335__.RAST.CDS.1955 or Klebsiella_oxytoca_CAV1335__.RAST.CDS.480 or Klebsiella_oxytoca_CAV1335__.RAST.CDS.5749 or Klebsiella_oxytoca_CAV1335__.RAST.CDS.4550 or Klebsiella_oxytoca_CAV1335__.RAST.CDS.188 or Klebsiella_oxytoca_CAV1335__.RAST.CDS.4813 or Klebsiella_oxytoca_CAV1335__.RAST.CDS.1631 or Klebsiella_oxytoca_CAV1335__.RAST.CDS.1888 or Klebsiella_oxytoca_CAV1335__.RAST.CDS.1267 or Klebsiella_oxytoca_CAV1335__.RAST.CDS.2255

77. beta-ketoacyl-ACP synthase, EC 2.3.1.41
   Acetyl-ACP + H+ + Malonyl-[acyl-carrier protein] => acyl carrier protein + Acetoacetyl-ACP + CO2  (cytoplasm)
   Genes: (Klebsiella_oxytoca_CAV1335__.RAST.CDS.1269 and (Klebsiella_oxytoca_CAV1335__.RAST.CDS.2251 or Klebsiella_oxytoca_CAV1335__.RAST.CDS.1265 or Klebsiella_oxytoca_CAV1335__.RAST.CDS.4810)) or Klebsiella_oxytoca_CAV1335__.RAST.CDS.5274

78. 3-oxoacyl-[acyl-carrier-protein] reductase (n-C4:0), EC 1.1.1.100
   Acetoacetyl-ACP + H+ + NADPH <=> (3R)-3-Hydroxyacyl-[acyl-carrier protein] + NADP+  (cytoplasm)
   Genes: Klebsiella_oxytoca_CAV1335__.RAST.CDS.4813 or Klebsiella_oxytoca_CAV1335__.RAST.CDS.188 or Klebsiella_oxytoca_CAV1335__.RAST.CDS.2255 or Klebsiella_oxytoca_CAV1335__.RAST.CDS.1267 or Klebsiella_oxytoca_CAV1335__.RAST.CDS.1888 or Klebsiella_oxytoca_CAV1335__.RAST.CDS.1631 or Klebsiella_oxytoca_CAV1335__.RAST.CDS.480 or Klebsiella_oxytoca_CAV1335__.RAST.CDS.1955 or Klebsiella_oxytoca_CAV1335__.RAST.CDS.4586 or Klebsiella_oxytoca_CAV1335__.RAST.CDS.4550 or Klebsiella_oxytoca_CAV1335__.RAST.CDS.5749

79. 10-methyl-trans-undec-2-enoyl-ACPNAD+ oxidoreductase (A-specific), EC 1.3.1.9
   10-methyl-trans-undec-2-enoyl-ACP + H+ + NADH => 10-methyl-undecanoyl-ACP + NAD+  (cytoplasm)
   Genes: Klebsiella_oxytoca_CAV1335__.RAST.CDS.1031

80. enoyl-[acyl-carrier-protein] reductase (NADH) (n-C12:0), EC 1.3.1.9
   H+ + NADH + trans-Dodec-2-enoyl-[acyl-carrier protein] => Dodecanoyl-ACP (n-C12:0ACP) + NAD+  (cytoplasm)
   Genes: Klebsiella_oxytoca_CAV1335__.RAST.CDS.1031

81. 12-methyl-trans-tridec-2-enoyl-ACPNAD+ oxidoreductase (A-specific), EC 1.3.1.9
   12-methyl-trans-tridec-2-enoyl-ACP + H+ + NADH => 12-methyl-tridecanoyl-ACP + NAD+  (cytoplasm)
   Genes: Klebsiella_oxytoca_CAV1335__.RAST.CDS.1031

82. enoyl-[acyl-carrier-protein] reductase (NADH) (n-C14:0), EC 1.3.1.9
   H+ + NADH + trans-Tetradec-2-enoyl-[acyl-carrier protein] => Myristoyl-ACP (n-C14:0ACP) + NAD+  (cytoplasm)
   Genes: Klebsiella_oxytoca_CAV1335__.RAST.CDS.1031

83. 14-methyl-trans-pentadec-2-enoyl-ACPNAD+ oxidoreductase (A-specific), EC 1.3.1.9
   14-methyl-trans-pentadec-2-enoyl-ACP + H+ + NADH => 14-methyl-pentadecanoyl-ACP + NAD+  (cytoplasm)
   Genes: Klebsiella_oxytoca_CAV1335__.RAST.CDS.1031

84. enoyl-[acyl-carrier-protein] reductase (NADH) (n-C16:0), EC 1.3.1.9
   H+ + NADH + trans-Hexadec-2-enoyl-[acyl-carrier protein] => NAD+ + Palmitoyl-ACP (n-C16:0ACP)  (cytoplasm)
   Genes: Klebsiella_oxytoca_CAV1335__.RAST.CDS.1031

85. enoyl-[acyl-carrier-protein] reductase (NADH) (n-C18:0), EC 1.3.1.9
   H+ + NADH + trans-octadec-2-enoyl-[acyl-carrier protein] => NAD+ + Octadecanoyl-ACP (n-C18:0ACP)  (cytoplasm)
   Genes: Klebsiella_oxytoca_CAV1335__.RAST.CDS.1031

86. enoyl-[acyl-carrier-protein] reductase (NADH) (n-C4:0), EC 1.3.1.9
   But-2-enoyl-[acyl-carrier protein] + H+ + NADH => Butyryl-ACP (n-C4:0ACP) + NAD+  (cytoplasm)
   Genes: Klebsiella_oxytoca_CAV1335__.RAST.CDS.1031

87. 4-methyl-trans-pent-2-enoyl-ACPNAD+ oxidoreductase (A-specific), EC 1.3.1.9
   4-methyl-trans-pent-2-enoyl-ACP + H+ + NADH => 4-methyl-pentanoyl-ACP + NAD+  (cytoplasm)
   Genes: Klebsiella_oxytoca_CAV1335__.RAST.CDS.1031

88. enoyl-[acyl-carrier-protein] reductase (NADH) (n-C6:0), EC 1.3.1.9
   H+ + NADH + trans-Hex-2-enoyl-[acyl-carrier protein] => Hexanoyl-ACP (n-C6:0ACP) + NAD+  (cytoplasm)
   Genes: Klebsiella_oxytoca_CAV1335__.RAST.CDS.1031

89. 6-methyl-trans-hept-2-enoyl-ACPNAD+ oxidoreductase (A-specific), EC 1.3.1.9
   6-methyl-trans-hept-2-enoyl-ACP + H+ + NADH => 6-methyl-heptanoyl-ACP + NAD+  (cytoplasm)
   Genes: Klebsiella_oxytoca_CAV1335__.RAST.CDS.1031

90. enoyl-[acyl-carrier-protein] reductase (NADH) (n-C8:0), EC 1.3.1.9
   H+ + NADH + trans-Oct-2-enoyl-[acyl-carrier protein] => NAD+ + Octanoyl-ACP (n-C8:0ACP)  (cytoplasm)
   Genes: Klebsiella_oxytoca_CAV1335__.RAST.CDS.1031

91. 8-methyl-trans-non-2-enoyl-ACPNAD+ oxidoreductase (A-specific), EC 1.3.1.9
   8-methyl-trans-non-2-enoyl-ACP + H+ + NADH => 8-methyl-nonanoyl-ACP + NAD+  (cytoplasm)
   Genes: Klebsiella_oxytoca_CAV1335__.RAST.CDS.1031

92. 3-hydroxyacyl-CoA dehydratase (3-hydroxyisobutyryl-CoA), EC 4.2.1.17
   2-Methylprop-2-enoyl-CoA + H2O => (S)-3-Hydroxyisobutyryl-CoA  (cytoplasm)
   Genes: Klebsiella_oxytoca_CAV1335__.RAST.CDS.3262 or Klebsiella_oxytoca_CAV1335__.RAST.CDS.5264

93. 2-Methylprop-2-enoyl-CoA (2-Methylbut-2-enoyl-CoA), EC 4.2.1.17
   2-methylcrotonoyl-CoA(4-) + H2O <=> (2S,3S)-3-hydroxy-2-methylbutanoyl-CoA(4-)  (cytoplasm)
   Genes: Klebsiella_oxytoca_CAV1335__.RAST.CDS.3262 or Klebsiella_oxytoca_CAV1335__.RAST.CDS.5264

94. 3-hydroxyacyl-CoA dehydrogenase (2-Methylacetoacetyl-CoA), EC 1.1.1.35
   (2S,3S)-3-hydroxy-2-methylbutanoyl-CoA(4-) + NAD+ <=> 2-methylacetoacetyl-CoA(4-) + H+ + NADH  (cytoplasm)
   Genes: (Klebsiella_oxytoca_CAV1335__.RAST.CDS.5264 or Klebsiella_oxytoca_CAV1335__.RAST.CDS.3262) and unknown gene

95. Fatty-Acid- Coenzyme A Ligase (Tetradecanoate), EC 6.2.1.3
   ATP + CoA + tetradecanoate (n-C14:0) => AMP + Diphosphate + Tetradecanoyl-CoA (n-C14:0CoA)  (cytoplasm)
   Genes: Klebsiella_oxytoca_CAV1335__.RAST.CDS.5708 or Klebsiella_oxytoca_CAV1335__.RAST.CDS.5976 or Klebsiella_oxytoca_CAV1335__.RAST.CDS.4588

96. C160 Fatty Acid Activation, EC 6.2.1.3
   ATP + CoA + Hexadecanoate (n-C16:0) => AMP + Palmitoyl-CoA (n-C16:0CoA) + Diphosphate  (cytoplasm)
   Genes: Klebsiella_oxytoca_CAV1335__.RAST.CDS.5708 or Klebsiella_oxytoca_CAV1335__.RAST.CDS.4588 or Klebsiella_oxytoca_CAV1335__.RAST.CDS.5976

97. Fatty-Acid- Coenzyme A Ligase (Hexadecenoate)
   ATP + CoA + Hexadecenoate (n-C16:1) <=> AMP + Hexadecenoyl-CoA (n-C16:1CoA) + Diphosphate  (cytoplasm)
   Genes: Klebsiella_oxytoca_CAV1335__.RAST.CDS.4588 or Klebsiella_oxytoca_CAV1335__.RAST.CDS.5976 or Klebsiella_oxytoca_CAV1335__.RAST.CDS.5708

98. C180 Fatty Acid Activation, EC 6.2.1.3
   ATP + CoA + octadecanoate (n-C18:0) => AMP + Diphosphate + Stearoyl-CoA (n-C18:0CoA)  (cytoplasm)
   Genes: Klebsiella_oxytoca_CAV1335__.RAST.CDS.5708 or Klebsiella_oxytoca_CAV1335__.RAST.CDS.4588 or Klebsiella_oxytoca_CAV1335__.RAST.CDS.5976

99. C181 Fatty Acid Activation, EC 6.2.1.3
   ATP + CoA + octadecenoate (n-C18:1) => AMP + Octadecenoyl-CoA (n-C18:1CoA) + Diphosphate  (cytoplasm)
   Genes: Klebsiella_oxytoca_CAV1335__.RAST.CDS.5976 or Klebsiella_oxytoca_CAV1335__.RAST.CDS.4588 or Klebsiella_oxytoca_CAV1335__.RAST.CDS.5708

100. fatty-acid--CoA ligase (ANTEISO15), EC 6.2.1.3
   ATP + CoA + Fatty acid (Anteiso-C15:0) <=> fa4coa,Anteiso-C15:0 CoA Anteisopentadecanoyl-CoA + AMP + Diphosphate  (cytoplasm)
   Genes: Klebsiella_oxytoca_CAV1335__.RAST.CDS.4588 or Klebsiella_oxytoca_CAV1335__.RAST.CDS.5976 or Klebsiella_oxytoca_CAV1335__.RAST.CDS.5708

101. fatty-acid--CoA ligase (ANTEISO17), EC 6.2.1.3
   ATP + CoA + Fatty acid (Anteiso-C17:0) <=> fa12coa,Anteiso-C17:0 CoA Anteisoheptadecanoyl-CoA + AMP + Diphosphate  (cytoplasm)
   Genes: Klebsiella_oxytoca_CAV1335__.RAST.CDS.5976 or Klebsiella_oxytoca_CAV1335__.RAST.CDS.4588 or Klebsiella_oxytoca_CAV1335__.RAST.CDS.5708

102. fatty-acid--CoA ligase (ISO14), EC 6.2.1.3
   ATP + CoA + Fatty acid (Iso-C14:0) <=> AMP + fa1coa,Iso-C14:0 CoA Isotetradecanoyl-CoA + Diphosphate  (cytoplasm)
   Genes: Klebsiella_oxytoca_CAV1335__.RAST.CDS.5708 or Klebsiella_oxytoca_CAV1335__.RAST.CDS.5976 or Klebsiella_oxytoca_CAV1335__.RAST.CDS.4588

103. fatty-acid--CoA ligase (ISO15), EC 6.2.1.3
   ATP + CoA + Fatty acid (Iso-C15:0) <=> AMP + fa3coa,Iso-C15:0 CoA Isopentadecanoyl-CoA + Diphosphate  (cytoplasm)
   Genes: Klebsiella_oxytoca_CAV1335__.RAST.CDS.5976 or Klebsiella_oxytoca_CAV1335__.RAST.CDS.4588 or Klebsiella_oxytoca_CAV1335__.RAST.CDS.5708

104. fatty-acid--CoA ligase (ISO16), EC 6.2.1.3
   ATP + CoA + Fatty acid (iso-C16:0) <=> AMP + fa6coa,Iso-C16:0 CoA Isohexadecanoyl-CoA + Diphosphate  (cytoplasm)
   Genes: Klebsiella_oxytoca_CAV1335__.RAST.CDS.4588 or Klebsiella_oxytoca_CAV1335__.RAST.CDS.5976 or Klebsiella_oxytoca_CAV1335__.RAST.CDS.5708

105. fatty-acid--CoA ligase (ISO17), EC 6.2.1.3
   ATP + CoA + Fatty acid (Iso-C17:0) <=> AMP + fa11coa, Iso-C17:0 CoA Isoheptadecanoyl-CoA + Diphosphate  (cytoplasm)
   Genes: Klebsiella_oxytoca_CAV1335__.RAST.CDS.5708 or Klebsiella_oxytoca_CAV1335__.RAST.CDS.5976 or Klebsiella_oxytoca_CAV1335__.RAST.CDS.4588

106. 3-hydroxyacyl-CoA dehydrogenase (acetoacetyl-CoA), EC 1.1.1.35
   Acetoacetyl-CoA + H+ + NADH <=> (S)-3-hydroxybutanoyl-CoA(4-) + NAD+  (cytoplasm)
   Genes: (Klebsiella_oxytoca_CAV1335__.RAST.CDS.5264 or Klebsiella_oxytoca_CAV1335__.RAST.CDS.3262) and unknown gene

107. 3-hydroxyacyl-CoA dehydratase (3-hydroxybutanoyl-CoA), EC 4.2.1.17
   (S)-3-hydroxybutanoyl-CoA(4-) <=> crotonoyl-CoA(4-) + H2O  (cytoplasm)
   Genes: Klebsiella_oxytoca_CAV1335__.RAST.CDS.5264 or Klebsiella_oxytoca_CAV1335__.RAST.CDS.3262

108. 3-hydroxyacyl-CoA dehydrogenase (3-oxohexanoyl-CoA), EC 1.1.1.35
   3-Oxohexanoyl-CoA + H+ + NADH <=> (S)-3-Hydroxyhexanoyl-CoA + NAD+  (cytoplasm)
   Genes: (Klebsiella_oxytoca_CAV1335__.RAST.CDS.5264 or Klebsiella_oxytoca_CAV1335__.RAST.CDS.3262) and unknown gene

109. 3-hydroxyacyl-CoA dehydrogenase (3-oxooctanoyl-CoA), EC 1.1.1.35
   3-Oxooctanoyl-CoA + H+ + NADH <=> (S)-3-Hydroxyoctanoyl-CoA + NAD+  (cytoplasm)
   Genes: unknown gene and (Klebsiella_oxytoca_CAV1335__.RAST.CDS.5264 or Klebsiella_oxytoca_CAV1335__.RAST.CDS.3262)

110. 3-hydroxyacyl-CoA dehydratase (3-hydroxyoctanoyl-CoA), EC 4.2.1.17
   (S)-3-Hydroxyoctanoyl-CoA <=> H2O + trans-Oct-2-enoyl-CoA  (cytoplasm)
   Genes: Klebsiella_oxytoca_CAV1335__.RAST.CDS.5264 or Klebsiella_oxytoca_CAV1335__.RAST.CDS.3262

111. 3-hydroxyacyl-CoA dehydrogenase (3-oxodecanoyl-CoA), EC 1.1.1.35
   3-Oxodecanoyl-CoA + H+ + NADH <=> (S)-3-Hydroxydecanoyl-CoA + NAD+  (cytoplasm)
   Genes: (Klebsiella_oxytoca_CAV1335__.RAST.CDS.3262 or Klebsiella_oxytoca_CAV1335__.RAST.CDS.5264) and unknown gene

112. 3-hydroxyacyl-CoA dehydratase (3-hydroxydecanoyl-CoA), EC 4.2.1.17
   (S)-3-Hydroxydecanoyl-CoA <=> trans-Dec-2-enoyl-CoA + H2O  (cytoplasm)
   Genes: Klebsiella_oxytoca_CAV1335__.RAST.CDS.3262 or Klebsiella_oxytoca_CAV1335__.RAST.CDS.5264

113. 3-hydroxyacyl-CoA dehydrogenase (3-oxododecanoyl-CoA), EC 1.1.1.35
   3-Oxododecanoyl-CoA + H+ + NADH <=> (S)-3-Hydroxydodecanoyl-CoA + NAD+  (cytoplasm)
   Genes: (Klebsiella_oxytoca_CAV1335__.RAST.CDS.3262 or Klebsiella_oxytoca_CAV1335__.RAST.CDS.5264) and unknown gene

114. 3-hydroxyacyl-CoA dehydratase (3-hydroxydodecanoyl-CoA), EC 4.2.1.17
   (S)-3-Hydroxydodecanoyl-CoA <=> trans-Dodec-2-enoyl-CoA + H2O  (cytoplasm)
   Genes: Klebsiella_oxytoca_CAV1335__.RAST.CDS.3262 or Klebsiella_oxytoca_CAV1335__.RAST.CDS.5264

115. 3-hydroxyacyl-CoA dehydrogenase (3-oxotetradecanoyl-CoA), EC 1.1.1.35
   3-Oxotetradecanoyl-CoA + H+ + NADH <=> (S)-3-Hydroxytetradecanoyl-CoA + NAD+  (cytoplasm)
   Genes: (Klebsiella_oxytoca_CAV1335__.RAST.CDS.3262 or Klebsiella_oxytoca_CAV1335__.RAST.CDS.5264) and unknown gene

116. 3-hydroxyacyl-CoA dehydratase (3-hydroxytetradecanoyl-CoA), EC 4.2.1.17
   (S)-3-Hydroxytetradecanoyl-CoA <=> H2O + trans-Tetradec-2-enoyl-CoA  (cytoplasm)
   Genes: Klebsiella_oxytoca_CAV1335__.RAST.CDS.3262 or Klebsiella_oxytoca_CAV1335__.RAST.CDS.5264

117. 3-hydroxyacyl-CoA dehydrogenase (3-oxohexadecanoyl-CoA), EC 1.1.1.35
   3-oxopalmitoyl-CoA(4-) + H+ + NADH <=> (S)-3-Hydroxyhexadecanoyl-CoA + NAD+  (cytoplasm)
   Genes: (Klebsiella_oxytoca_CAV1335__.RAST.CDS.5264 or Klebsiella_oxytoca_CAV1335__.RAST.CDS.3262) and unknown gene

118. 3-hydroxyacyl-CoA dehydratase (3-hydroxyhexadecanoyl-CoA), EC 4.2.1.17
   (S)-3-Hydroxyhexadecanoyl-CoA <=> H2O + trans-Hexadec-2-enoyl-CoA  (cytoplasm)
   Genes: Klebsiella_oxytoca_CAV1335__.RAST.CDS.3262 or Klebsiella_oxytoca_CAV1335__.RAST.CDS.5264

119. 3-hydroxyadipyl-CoA dehydrogenase (NADH), EC 1.1.1.35
   (3S)-3-Hydroxyadipyl-CoA + NAD+ => H+ + NADH + 3-Oxoadipyl-CoA  (cytoplasm)
   Genes: (Klebsiella_oxytoca_CAV1335__.RAST.CDS.5264 or Klebsiella_oxytoca_CAV1335__.RAST.CDS.3262) and unknown gene